L-leucine biosynthesis in Hansschlegelia zhihuaiae

Class: Amino-acid biosynthesis. Proteins placed by automatic annotation (unreviewed entries).

Sub-pathway: L-leucine from 3-methyl-2-oxobutanoate
Step 1 of 4: 2-isopropylmalate synthase (EC 2.3.3.13). Genes: leuA (EK403_05775, A0A4Q0MKU6)
  3-methyl-2-oxobutanoate + acetyl-CoA + H2O = (2S)-2-isopropylmalate + CoA + H(+) [RHEA:21524]
Step 2 of 4: 3-isopropylmalate dehydratase (EC 4.2.1.33). Genes: leuD (EK403_18315, A0A4Q0M8S7), leuC (EK403_10930, A0A4V1KJ87)
  (2R,3S)-3-isopropylmalate = (2S)-2-isopropylmalate [RHEA:32287]
Step 3 of 4: 3-isopropylmalate dehydrogenase (EC 1.1.1.85). Genes: leuB (EK403_18445, A0A4Q0M8S5)
  (2R,3S)-3-isopropylmalate + NAD(+) = 4-methyl-2-oxopentanoate + CO2 + NADH [RHEA:32271]
Step 4 of 4: branched-chain-amino-acid transaminase (EC 2.6.1.42). Genes: ilvE (EK403_10225, A0A4Q0MIR1)
  L-isoleucine + 2-oxoglutarate = (S)-3-methyl-2-oxopentanoate + L-glutamate [RHEA:24801]
  L-valine + 2-oxoglutarate = 3-methyl-2-oxobutanoate + L-glutamate [RHEA:24813]
  L-leucine + 2-oxoglutarate = 4-methyl-2-oxopentanoate + L-glutamate [RHEA:18321]
